Riboflavin/FAD biosynthesis in Mannheimia haemolytica M42548

Genome GCF_000376645.1 (Gammaproteobacteria); 7 of 12 orthologous groups present.

- ribA, GTP cyclohydrolase II (COG0807; EC 3.5.4.25): MHH_RS20720 (WP_006249292.1, 399 aa)
  GTP + 4 H2O = 2,5-diamino-6-hydroxy-4-(5-phosphoribosylamino)-pyrimidine + formate + 2 phosphate + 3 H(+)
- RibD1, Diaminohydroxyphosphoribosylaminopyrimidine deaminase (COG0117; EC 3.5.4.26): MHH_RS20710 (WP_031192886.1, 365 aa)
  2,5-diamino-6-hydroxy-4-(5-phosphoribosylamino)-pyrimidine + H2O + H(+) = 5-amino-6-(5-phospho-D-ribosylamino)uracil + NH4(+)
- RibD2, 5-amino-6-(5-phosphoribosylamino)uracil reductase (COG1985; EC 1.1.1.193): MHH_RS20710 (WP_031192886.1, 365 aa)
  5-amino-6-(5-phospho-D-ribitylamino)uracil + NADP(+) = 5-amino-6-(5-phospho-D-ribosylamino)uracil + NADPH + H(+)
- RibB, 3,4-dihydroxy-2-butanone 4-phosphate synthase (COG0108; EC 4.1.99.12): MHH_RS20720 (WP_006249292.1, 399 aa)
  D-ribulose 5-phosphate = (2S)-2-hydroxy-3-oxobutyl phosphate + formate + H(+)
- RibE, 6,7-dimethyl-8-ribityllumazine synthase (COG0054; EC 2.5.1.78): MHH_RS20725 (WP_006249293.1, 154 aa)
  (2S)-2-hydroxy-3-oxobutyl phosphate + 5-amino-6-(D-ribitylamino)uracil = 6,7-dimethyl-8-(1-D-ribityl)lumazine + phosphate + 2 H2O + H(+)
- RibC, Riboflavin synthase (COG0307; EC 2.5.1.9): MHH_RS20715 (WP_015587019.1, 215 aa)
  2 6,7-dimethyl-8-(1-D-ribityl)lumazine + H(+) = 5-amino-6-(D-ribitylamino)uracil + riboflavin
- RibF1, FAD synthase (COG0196; EC 2.7.7.2): MHH_RS18725 (WP_006249889.1, 320 aa)
  FMN + ATP + H(+) = FAD + diphosphate
Not found in this genome: gch3 (COG2429), ArfB (COG1402), RibCA (COG1731), RifK (COG1339), RibL (COG0615)
